XMP biosynthesis via de novo pathway in Parvibaculum lavamentivorans DS-1

Class: Purine metabolism. Proteins placed by automatic annotation (unreviewed entries).

Sub-pathway: XMP from IMP
Step 1 of 1: IMP dehydrogenase (EC 1.1.1.205). Genes: guaB (Plav_1168, A7HSA6)
  IMP + NAD(+) + H2O = XMP + NADH + H(+) [RHEA:11708]
